Organism: Rubripirellula tenax. Proteins placed by automatic annotation (unreviewed entries).

Member: glycine hydroxymethyltransferase (EC 2.1.2.1). Genes: glyA (Poly51_25480, A0A5C6F6L9)
  (6R)-5,10-methylene-5,6,7,8-tetrahydrofolate + glycine + H2O = (6S)-5,6,7,8-tetrahydrofolate + L-serine [RHEA:15481]
Member: methylenetetrahydrofolate reductase (NADH) (EC 1.5.1.54); methylenetetrahydrofolate reductase [NAD(P)H] (EC 1.5.1.20). Genes: metF (Poly51_45060, A0A5C6EJL0)
  (6S)-5-methyl-5,6,7,8-tetrahydrofolate + NAD(+) = (6R)-5,10-methylene-5,6,7,8-tetrahydrofolate + NADH + H(+) [RHEA:19821]
Member: methylenetetrahydrofolate dehydrogenase (NADP(+)) (EC 1.5.1.5); methenyltetrahydrofolate cyclohydrolase (EC 3.5.4.9). Genes: folD (Poly51_19230, A0A5C6FEJ2)
  (6R)-5,10-methylene-5,6,7,8-tetrahydrofolate + NADP(+) = (6R)-5,10-methenyltetrahydrofolate + NADPH [RHEA:22812]
  (6R)-5,10-methenyltetrahydrofolate + H2O = (6R)-10-formyltetrahydrofolate + H(+) [RHEA:23700]

Pathway: tetrahydrofolate interconversion (one-carbon metabolism) in Rubripirellula tenax.
